AGORA2 Citrobacter freundii FDAARGOS 73: Pentose and glucuronate interconversions
Organism: Citrobacter freundii FDAARGOS 73
17 reactions and 19 genes.

reaction | equation | compartment | EC | gene rule | PMID
A5PISO: arabinose-5-phosphate isomerase | D-ribulose 5-phosphate(2-) ⇌ D-Arabinose 5-phosphate | cytosol | 5.3.1.13 | Citrobacter_freundii_FDAARGOS_73__.RAST.CDS.3814 | -
ALTRH: altronate hydrolase | D-Altronate → 2-Dehydro-3-deoxy-D-gluconate + H2O | cytosol | 4.2.1.7 | Citrobacter_freundii_FDAARGOS_73__.RAST.CDS.3713 | -
DDGLK: 2-dehydro-3-deoxygluconokinase | 2-Dehydro-3-deoxy-D-gluconate + ATP → 2-Dehydro-3-deoxy-D-gluconate 6-phosphate + ADP + H+ | cytosol | 2.7.1.178, 2.7.1.45 | Citrobacter_freundii_FDAARGOS_73__.RAST.CDS.4108 | -
ARAI: L-arabinose isomerase | L-arabinose ⇌ L-Ribulose | cytosol | 5.3.1.4 | Citrobacter_freundii_FDAARGOS_73__.RAST.CDS.158 | -
GUI1: glucuronate isomerase (D-glucuronate) | D-glucuronate ⇌ D-Fructuronate | cytosol | 5.3.1.12 | Citrobacter_freundii_FDAARGOS_73__.RAST.CDS.3714 | -
MANAO: Mannonate oxidoreductase | D-Mannonate + NAD+ ⇌ D-Fructuronate + H+ + NADH | cytosol | 1.1.1.57 | Citrobacter_freundii_FDAARGOS_73__.RAST.CDS.1586 or Citrobacter_freundii_FDAARGOS_73__.RAST.CDS.2490 or Citrobacter_freundii_FDAARGOS_73__.RAST.CDS.25 | -
GUI2: glucuronate isomerase (D-galacturonate) | D-Galacturonate ⇌ D-Tagaturonate | cytosol | 5.3.1.12 | Citrobacter_freundii_FDAARGOS_73__.RAST.CDS.3714 | -
TAGURr: tagaturonate reductase | D-Altronate + NAD+ ⇌ H+ + NADH + D-Tagaturonate | cytosol | 1.1.1.58 | Citrobacter_freundii_FDAARGOS_73__.RAST.CDS.54 or Citrobacter_freundii_FDAARGOS_73__.RAST.CDS.1614 | -
KG6PDC: 3-keto-L-gulonate 6-phosphate decarboxylase | 3-keto-L-gulonate-6-phosphate + H+ → CO2 + L-Xylulose 5-phosphate | cytosol | 4.1.1.85 | Citrobacter_freundii_FDAARGOS_73__.RAST.CDS.4784 | -
RB5PE: L-ribulose-5-phosphate 3-epimerase | L-Ribulose 5-phosphate ⇌ L-Xylulose 5-phosphate | cytosol | 5.1.3.22, 5.-.-.- | Citrobacter_freundii_FDAARGOS_73__.RAST.CDS.4785 | -
LCARRy: Lacaldehyde reductase (R-propane-1,2-diol forming), NADPH | H+ + (R)-lactaldehyde + NADPH ⇌ (R)-propane-1,2-diol + NADP+ | cytosol | 1.1.1.21 | Citrobacter_freundii_FDAARGOS_73__.RAST.CDS.2289 | -
MNNH: D-mannonate hydrolyase | D-Mannonate → 2-Dehydro-3-deoxy-D-gluconate + H2O | cytosol | 4.2.1.8 | Citrobacter_freundii_FDAARGOS_73__.RAST.CDS.24 or Citrobacter_freundii_FDAARGOS_73__.RAST.CDS.2489 | -
RBP4E: L-ribulose-phosphate 4-epimerase | L-Ribulose 5-phosphate ⇌ D-xylulose 5-phosphate(2-) | cytosol | 5.1.3.4 | Citrobacter_freundii_FDAARGOS_73__.RAST.CDS.157 | -
RMK2: Rhamnulokinase | ATP + L-xylulose ⇌ ADP + H+ + L-Xylulose 1-phosphate | cytosol | 2.7.1.5 | Citrobacter_freundii_FDAARGOS_73__.RAST.CDS.4467 | -
XYLI1: xylose isomerase | aldehydo-D-xylose ⇌ D-xylulose | cytosol | 5.3.1.5 | Citrobacter_freundii_FDAARGOS_73__.RAST.CDS.4147 | -
3DGUR: 3-Dehydro-L-gulonate:NAD+ 2-oxidoreductase | 3-dehydro-L-gulonate + NADP+ ⇌ (4R,5S)-4,5,6-trihydroxy-2,3-dioxohexanoate + H+ + NADPH | cytosol | 1.1.1.130 | Citrobacter_freundii_FDAARGOS_73__.RAST.CDS.4154 | -
DOGULNR: 2,3 dioxo-L-gulonate reductase | (4R,5S)-4,5,6-trihydroxy-2,3-dioxohexanoate + H+ + NADH → 3-dehydro-L-gulonate + NAD+ | cytosol | 1.1.1.- | Citrobacter_freundii_FDAARGOS_73__.RAST.CDS.4154 | -

Genes: Citrobacter_freundii_FDAARGOS_73__.RAST.CDS.4154, Citrobacter_freundii_FDAARGOS_73__.RAST.CDS.3814, Citrobacter_freundii_FDAARGOS_73__.RAST.CDS.3713, Citrobacter_freundii_FDAARGOS_73__.RAST.CDS.158, Citrobacter_freundii_FDAARGOS_73__.RAST.CDS.4108, Citrobacter_freundii_FDAARGOS_73__.RAST.CDS.3714, Citrobacter_freundii_FDAARGOS_73__.RAST.CDS.4784, Citrobacter_freundii_FDAARGOS_73__.RAST.CDS.2289, Citrobacter_freundii_FDAARGOS_73__.RAST.CDS.1586, Citrobacter_freundii_FDAARGOS_73__.RAST.CDS.2490, Citrobacter_freundii_FDAARGOS_73__.RAST.CDS.25, Citrobacter_freundii_FDAARGOS_73__.RAST.CDS.24, Citrobacter_freundii_FDAARGOS_73__.RAST.CDS.2489, Citrobacter_freundii_FDAARGOS_73__.RAST.CDS.4785, Citrobacter_freundii_FDAARGOS_73__.RAST.CDS.157, Citrobacter_freundii_FDAARGOS_73__.RAST.CDS.4467, Citrobacter_freundii_FDAARGOS_73__.RAST.CDS.54, Citrobacter_freundii_FDAARGOS_73__.RAST.CDS.1614, Citrobacter_freundii_FDAARGOS_73__.RAST.CDS.4147